Organism: Fusarium venenatum. Proteins placed by automatic annotation (unreviewed entries).

Sub-pathway: 2-dehydro-3-deoxy-D-gluconate from pectin
Step 1 of 5: pectinesterase (EC 3.1.1.11). Genes: A0A2L2T156, A0A2L2TG03
  [(1->4)-alpha-D-galacturonosyl methyl ester](n) + n H2O = [(1->4)-alpha-D-galacturonosyl](n) + n methanol + n H(+) [RHEA:22380]

Not placed at a step:
Other members. Genes: A0A2L2T381

Pathway: pectin degradation (glycan metabolism) in Fusarium venenatum.
